Tyrosine, Tryptophan, and Phenylalanine Metabolism in Nocardia brasiliensis ATCC 700358 HUJEG 1
Subsystem of EMBL GEMs Nocardia brasiliensis ATCC 700358 HUJEG 1, a genome-scale metabolic model of Nocardia brasiliensis ATCC 700358 HUJEG 1. It holds 20 reactions and 24 genes.
The model file names no subsystems; reactions are grouped by the subsystem or pathway that their identifiers have in BiGG, VMH, KEGG or MetaCyc, so a group may be only a fragment of its pathway.

- D-Erythrose 4-phosphate + H2O + Phosphoenolpyruvate → 2-Dehydro-3-deoxy-D-arabino-heptonate 7-phosphate + Phosphate in the cytosol. 3-deoxy-D-arabino-heptulosonate 7-phosphate synthetase (EC 2.5.1.54), encoded by WP_014982398.1 or CEQ30_RS17535 or WP_014987445.1 or WP_041562391.1.
- 2-Dehydro-3-deoxy-D-arabino-heptonate 7-phosphate → 3-Dehydroquinate + Phosphate in the cytosol. 3-dehydroquinate synthase (EC 4.2.3.4), encoded by WP_014986483.1.
- 3-Dehydroquinate → 3-Dehydroshikimate + H2O in the cytosol. 3-dehydroquinate dehydratase, irreversible (EC 4.2.1.10), encoded by aroQ.
- 3-Dehydroshikimate + H+ + Nicotinamide adenine dinucleotide phosphate - reduced ⇌ Nicotinamide adenine dinucleotide phosphate + Shikimate in the cytosol. Shikimate dehydrogenase (EC 1.1.1.282), encoded by WP_014986493.1.
- ATP + Shikimate → ADP + H+ + Shikimate 5-phosphate in the cytosol. Shikimate kinase (EC 2.7.1.71), encoded by WP_014986482.1.
- Phosphoenolpyruvate + Shikimate 5-phosphate ⇌ 5-O-(1-Carboxyvinyl)-3-phosphoshikimate + Phosphate in the cytosol. 3-phosphoshikimate 1-carboxyvinyltransferase (EC 2.5.1.19), encoded by WP_041563069.1.
- 5-O-(1-Carboxyvinyl)-3-phosphoshikimate → Chorismate + Phosphate in the cytosol. Chorismate synthase (EC 4.2.3.5), encoded by WP_041564492.1.
- Chorismate + L-Glutamine → Anthranilate + L-Glutamate + H+ + Pyruvate in the cytosol. Anthranilate synthase (EC 4.1.3.27), encoded by WP_014983296.1 or WP_014987317.1.
- Anthranilate + 5-Phospho-alpha-D-ribose 1-diphosphate → Diphosphate + N-(5-Phospho-D-ribosyl)anthranilate in the cytosol. Anthranilate phosphoribosyltransferase (EC 2.4.2.18), encoded by WP_014983113.1.
- N-(5-Phospho-D-ribosyl)anthranilate → 1-(2-Carboxyphenylamino)-1-deoxy-D-ribulose 5-phosphate in the cytosol. Phosphoribosylanthranilate isomerase (irreversible) (EC 5.3.1.24), encoded by priA.
- 1-(2-Carboxyphenylamino)-1-deoxy-D-ribulose 5-phosphate + H+ → C'-(3-Indolyl)-glycerol 3-phosphate + CO2 + H2O in the cytosol. Indole-3-glycerol-phosphate synthase (EC 4.1.1.48), encoded by WP_014983298.1.
- C'-(3-Indolyl)-glycerol 3-phosphate + L-Serine → Glyceraldehyde 3-phosphate + H2O + L-Tryptophan in the cytosol. Tryptophan synthase (indoleglycerol phosphate) (EC 4.2.1.20), encoded by WP_014983299.1 and WP_014983300.1.
- C'-(3-Indolyl)-glycerol 3-phosphate → Glyceraldehyde 3-phosphate + Indole in the cytosol. Tryptophan synthase (indoleglycerol phosphate) (EC 4.2.1.20), encoded by WP_014983299.1 and WP_014983300.1.
- Indole + L-Serine → H2O + L-Tryptophan in the cytosol. Tryptophan synthase (indole) (EC 4.2.1.20), encoded by WP_014983299.1 and WP_014983300.1.
- 2-Oxoglutarate + L-Phenylalanine ⇌ L-Glutamate + Phenylpyruvate in the cytosol. Phenylalanine transaminase (EC 2.6.1.9), encoded by WP_014982967.1 or WP_014986258.1 or WP_014988283.1 or WP_081594094.1.
- 2-Oxoglutarate + L-Tyrosine ⇌ 3-(4-Hydroxyphenyl)pyruvate + L-Glutamate in the cytosol. Tyrosine transaminase (EC 2.6.1.1, 2.6.1.5, 2.6.1.57), encoded by WP_014982967.1 or WP_014986258.1 or WP_081594094.1.
- Coenzyme A + Phenylpyruvate + Ferredoxin (oxidized form 4:2) ⇌ CO2 + H+ + Phenylacetyl-CoA + Ferredoxin (reduced form 4:2) in the cytosol. Indolepyruvate ferredoxin oxidoreductase (phenylpyvurate), no gene assigned.
- Chorismate → Prephenate in the cytosol. Chorismate mutase (EC 5.4.99.5), encoded by WP_014980879.1.
- Nicotinamide adenine dinucleotide + Prephenate → 3-(4-Hydroxyphenyl)pyruvate + CO2 + Nicotinamide adenine dinucleotide - reduced in the cytosol. Prephenate dehydrogenase (EC 1.3.1.12), encoded by WP_081593867.1.
- H+ + Prephenate → CO2 + H2O + Phenylpyruvate in the cytosol. Prephenate dehydratase (EC 4.2.1.91), encoded by WP_014980920.1.

Genes: WP_014983113.1, WP_014983296.1, WP_014987317.1, WP_014980879.1, WP_041564492.1, WP_014982398.1, CEQ30_RS17535, WP_014987445.1, WP_041562391.1, WP_014986483.1, aroQ, WP_014983298.1, WP_014982967.1, WP_014986258.1, WP_014988283.1, WP_081594094.1, WP_081593867.1, WP_014980920.1, priA, WP_041563069.1, WP_014986493.1, WP_014986482.1, WP_014983299.1, WP_014983300.1